L-proline biosynthesis in Tessaracoccus defluvii

Class: Amino-acid biosynthesis. Proteins placed by automatic annotation (unreviewed entries).

Sub-pathway: L-glutamate 5-semialdehyde from L-glutamate
Step 1 of 2: glutamate 5-kinase (EC 2.7.2.11). Genes: proB (H9L22_03730, A0A7H0H7M7)
  L-glutamate + ATP = L-glutamyl 5-phosphate + ADP [RHEA:14877]

Sub-pathway: L-proline from L-glutamate 5-semialdehyde
Step 1 of 1: pyrroline-5-carboxylate reductase (EC 1.5.1.2). Genes: proC (H9L22_18100, A0A7H0H5Z6)
  L-proline + NADP(+) = (S)-1-pyrroline-5-carboxylate + NADPH + 2 H(+) [RHEA:14109]
  L-proline + NAD(+) = (S)-1-pyrroline-5-carboxylate + NADH + 2 H(+) [RHEA:14105]
